One subsystem of Gut microbiome atlas model msp_0281, a genome-scale metabolic model of Catenibacterium sp. CAG:290 (metagenomic species pangenome msp_0281): 46 reactions.
The model file names no subsystems; reactions are grouped by the subsystem or pathway that their identifiers have in BiGG, VMH, KEGG or MetaCyc, so a group may be only a fragment of its pathway.

1. Cytidine-5'-monophosphate phosphohydrolase, EC 3.1.3.5, 3.1.3.5
   H2O + CMP => Phosphate + H+ + Cytidine  (cytosol)

2. ATP:cytidine 5'-phosphotransferase, EC 2.7.1.48
   ATP + Cytidine => ADP + CMP  (cytosol)

3. UTP:cytidine 5'-phosphotransferase, EC 2.7.1.48
   UTP + Cytidine => UDP + CMP  (cytosol)

4. GTP:cytidine 5'-phosphotransferase, EC 2.7.1.48
   GTP + Cytidine => GDP + CMP  (cytosol)

5. ITP:cytidine 5'-phosphotransferase, EC 2.7.1.48
   ITP + Cytidine => CMP + IDP  (cytosol)

6. Cytidine aminohydrolase, EC 3.5.4.5
   H2O + H+ + Cytidine => NH3 + Uridine  (cytosol)

7. ATP:uridine 5'-phosphotransferase, EC 2.7.1.48
   ATP + Uridine => ADP + UMP  (cytosol)

8. ATP:nucleoside-phosphate phosphotransferase, EC 2.7.4.4, 2.7.4.14, 2.7.4.22, 2.7.4.-
   ATP + UMP <=> ADP + UDP  (cytosol)

9. Uridine 5'-monophosphate phosphohydrolase, EC 3.1.3.5, 3.1.3.5
   H2O + UMP => Phosphate + H+ + Uridine  (cytosol)

10. UTP:uridine 5'-phosphotransferase, EC 2.7.1.48
   UTP + Uridine => UDP + UMP  (cytosol)

11. Orotidine-5'-phosphate carboxy-lyase, EC 4.1.1.23
   H+ + Orotidylic acid <=> CO2 + UMP  (cytosol)

12. GTP:uridine 5'-phosphotransferase, EC 2.7.1.48
   GTP + Uridine => GDP + UMP  (cytosol)

13. ITP:uridine 5'-phosphotransferase, EC 2.7.1.48
   ITP + Uridine => IDP + UMP  (cytosol)

14. Uridine:orthophosphate ribosyltransferase, EC 2.4.2.2, 2.4.2.3
   Phosphate + H+ + Uridine <=> Uracil + Ribose 1-phosphate  (cytosol)

15. UMP:pyrophosphate phosphoribosyltransferase, EC 2.4.2.9
   Uracil + PRPP => PPi + UMP  (cytosol)

16. deoxyuridine:orthophosphate 2-deoxy-D-ribosyltransferase, EC 2.4.2.1, 2.4.2.4, 2.4.2.23, 2.4.2.2
   Phosphate + H+ + Deoxyuridine <=> Uracil + deoxyribose-1-phosphate  (cytosol)

17. Thymidine:orthophosphate deoxyribosyltransferase, EC 2.4.2.4
   Phosphate + H+ + Thymidine <=> Thymine + deoxyribose-1-phosphate  (cytosol)

18. Cytidine:orthophosphate alpha-D-ribosyltransferase, EC 2.4.2.2
   Phosphate + H+ + Cytidine <=> Cytosine + Ribose 1-phosphate  (cytosol)

19. dGTP:uridine 5'-phosphotransferase, EC 2.7.1.48
   dGTP + Uridine => UMP + dGDP  (cytosol)

20. dUTP:uridine 5'-phosphotransferase, EC 2.7.1.48
   Uridine + dUTP => UMP + dUDP  (cytosol)

21. ATP:dTMP phosphotransferase, EC 2.7.4.4, 2.7.4.9
   ATP + dUMP <=> ADP + dUDP  (cytosol)

22. dGTP:cytidine 5'-phosphotransferase, EC 2.7.1.48
   dGTP + Cytidine => CMP + dGDP  (cytosol)

23. dUTP:cytidine 5'-phosphotransferase, EC 2.7.1.48
   dUTP + Cytidine => CMP + dUDP  (cytosol)

24. ATP:CMP phosphotransferase, EC 2.7.4.14
   ATP + CMP <=> ADP + CDP  (cytosol)

25. Carbon-dioxide:L-glutamine amido-ligase (ADP-forming,, EC 6.3.5.5
   H2O + 2 ATP + L-Glutamine + H2CO3 => 2 ADP + Phosphate + L-Glutamate + H+ + Carbamoylphosphate  (cytosol)

26. Carbamoyl-phosphate:L-aspartate carbamoyltransferase, EC 2.1.3.2
   L-Aspartate + Carbamoylphosphate => Phosphate + 2 H+ + N-Carbamoyl-L-aspartate  (cytosol)

27. (S)-Dihydroorotate amidohydrolase, EC 3.5.2.3
   H2O + S-Dihydroorotate <=> H+ + N-Carbamoyl-L-aspartate  (cytosol)

28. N-Carbamoyl-beta-alanine amidohydrolase, EC 3.5.1.6
   H2O + 2 H+ + 3-Ureidopropanoate => CO2 + NH3 + beta-Alanine  (cytosol)

29. (S)-Dihydroorotate:(acceptor) oxidoreductase, EC 1.3.1.14, 1.3.99.11, 1.3.3.2
   NADH + H+ + Orotate => NAD + S-Dihydroorotate  (cytosol)

30. Orotidine-5'-phosphate:pyrophosphate phosphoribosyltransferase, EC 2.4.2.10
   PRPP + Orotate => PPi + Orotidylic acid  (cytosol)

31. ATP:dTMP phosphotransferase, EC 2.7.4.12, 2.7.4.9
   ATP + dTMP <=> ADP + dTDP  (cytosol)

32. Deoxycytidine aminohydrolase, EC 3.5.4.14, 3.5.4.5
   H2O + H+ + Deoxycytidine => NH3 + Deoxyuridine  (cytosol)

33. ATP:deoxyuridine 5'-phosphotransferase, EC 2.7.1.21
   ATP + Deoxyuridine => ADP + dUMP  (cytosol)

34. 5'-nucleotidase (dUMP), EC 3.1.3.5, 3.1.3.5
   H2O + dUMP => Phosphate + H+ + Deoxyuridine  (cytosol)

35. 2',3'-Cyclic UMP 3'-nucleotidohydrolase, EC 3.1.4.16
   H2O + 2',3'-Cyclic UMP => 3'-UMP  (cytosol)

36. Uridine 3'-monophosphate phosphohydrolase, EC 3.1.3.6
   H2O + 3'-UMP => Phosphate + H+ + Uridine  (cytosol)

37. 2',3'-Cyclic CMP 3'-nucleotidohydrolase, EC 3.1.4.16
   H2O + 2',3'-Cyclic CMP => 3'-CMP  (cytosol)

38. Cytidine 3'-phosphate phosphohydrolase, EC 3.1.3.6
   H2O + 3'-CMP => Phosphate + H+ + Cytidine  (cytosol)

39. 3-Ureidoisobutyrate amidohydrolase, EC 3.5.1.6
   H2O + 2 H+ + 3-Ureidoisobutyrate => CO2 + NH3 + 3-Aminoisobutanoate  (cytosol)

40. TRDR, EC 1.6.4.5, 1.8.1.9
   NADP + trdrd => NADPH + H+ + trdox  (cytosol)

41. 2'-Deoxyuridine 5'-diphosphate:oxidized-thioredoxin, EC 1.17.4.1
   UDP + trdrd => H2O + dUDP + trdox  (cytosol)

42. CTP aminohydrolase, EC 3.5.4.13
   H2O + CTP + H+ => NH3 + UTP  (cytosol)

43. UTP:ammonia ligase(ADP-forming), EC 6.3.4.2
   ATP + NH3 + UTP <=> ADP + Phosphate + CTP + 2 H+  (cytosol)

44. UTP:ammonia ligase(ADP-forming), EC 6.3.4.2
   H2O + ATP + L-Glutamine + UTP => ADP + Phosphate + L-Glutamate + CTP + 2 H+  (cytosol)

45. Ribonucleotide reductase: UTP, EC 1.17.4.2
   UTP + trdrd => H2O + dUTP + trdox  (cytosol)

46. dUTP nucleotidohydrolase, EC 3.6.1.19, 3.6.1.23
   H2O + dUTP => PPi + dUMP  (cytosol)

Subsystem: Pyrimidine metabolism